Organism: Leptospira kanakyensis. Proteins placed by automatic annotation (unreviewed entries).

Other members. Genes: lspA (EHQ18_04725, A0A6N4QH33)

Pathway: lipoprotein biosynthesis (signal peptide cleavage) (protein modification) in Leptospira kanakyensis.
